Carbohydrate-active enzymes of one genome, by CAZy family (locus or protein name [GenBank protein]).
Glycoside Hydrolases (GH) in 32 proteins; GlycosylTransferases (GT) in 73 proteins; Carbohydrate-Binding Modules (CBM) in 5 proteins

GH2 (1): Smp_137150 [CAZ30440.1]
GH3 (1): Smp_043390 [CCD81740.1]
GH5 (3): Smp_164170 (possible fragment) [CAZ35197.1]; Smp_177380 (fragment) [CAZ37094.1]; Smp_184020 (fragment) [CCD79493.1]
GH13 (1): Smp_007650 (fragment) [CAZ28474.1]
GH20 (2): Smp_053900 [CAZ32919.1]; Smp_134300 [CAZ29931.1]
GH27 (6): Smp_089290 [CAY17477.1]; Smp_170830 (fragment) [CAY17473.1]; Smp_089270 (fragment) [CAY17474.1]; Smp_170840 (fragment) [CAY17475.1]; Smp_179250 [CAZ37304.1]; Smp_186710 (fragment) [CAZ38188.1]
GH27+GH27 (1): Smp_179260 (partial) [CAZ37305.1]
GH31 (2): Smp_133210 [CAZ29717.1]; Smp_020340 [CAZ29718.1]
GH35 (1): Smp_011990 [CAZ28893.1]
GH38 (2): Smp_160310 (fragment) [CAY17076.1]; Smp_131580 (possible fragment) [CAZ29423.1]
GH47 (3): Smp_018150 [CCD82297.1]; Smp_143170 [CAZ31460.1]; Smp_100120 [CCD78940.1]
GH63 (1): Smp_024580 [CAZ30132.1]
GH84 (1): Smp_210490 [CCD78439.1]
GH85 (1): Smp_174990 [CAZ36756.1]
GH99 (1): Smp_016880 [CAZ29389.1]
GH116 (1): Smp_155750.1 [CAZ33749.1]
GHnc (1): Smp_148450 [CAZ32451.1]
GHnc+GH133 (1): Smp_007640 (fragment) [CAZ28473.1]
GT1 (1): Smp_082710.3 (fragment) [CAZ35598.1]
GT2 (2): dolichol phosphate mannose synthase (DPM) [AAG00234.1]; Smp_032780 [CAZ30949.1]
GT3 (1): Smp_018260 [CCD78176.1]
GT4 (5): Smp_046880.2 [CCD77641.1]; Smp_071520 (fragment) [CAZ34577.1]; Smp_161030 (fragment) [CAZ34578.1]; Smp_052330 [CCD78521.1]; Smp_177080 [CCD78938.1]
GT7 (9): Smp_007950 (fragment) [CCD79462.1]; Smp_130860 [CAZ29297.1]; Smp_021370 [CCD81959.1]; Smp_024650 [CAZ30138.1]; Smp_146430 (fragment) [CAZ32057.1]; Smp_047240 [CAZ32279.1]; Smp_056260 (fragment) [CAZ33144.1]; Smp_057840 (fragment) [CAZ33309.1]; Smp_155880 [CAZ33776.1]
GT8 (4): Smp_008490 [CAZ28559.1]; Smp_128640 (fragment) [CAZ28907.1]; Smp_160150 (fragment) [CAZ34445.1]; Smp_157950 (fragment) [CCD78007.1]
GT10 (6): Smp_054300 [CAZ32956.1]; Smp_099090 [CAZ36984.1]; Smp_129750 [CAZ29108.1]; α-1,3-fucosyltransferase C (FuctC) [ADO17523.1]; α-1,3-fucosyltransferase F (FuctF) [ADO17526.1]; Smp_193870 (fragment) [CCD81162.1]
GT13 (1): Smp_026930 [CCD78850.1]
GT14 (4): Smp_154670 [CAZ33594.1]; Smp_154680 [CAZ33595.1]; Smp_187360 (fragment) [CAZ38263.1]; Smp_037720 (fragment) [CCD75722.1]
GT16 (1): Smp_089240 [CAZ36200.1]
GT18 (3): Smp_040510 [CAZ31642.1]; Smp_144260 (fragment) [CAZ31644.1]; Smp_102430 (short fragment) [CCD76572.1]
GT21 (2): Smp_157080 [CCD82467.1]; Smp_160210 [CAZ34459.1]
GT22 (2): Smp_053460 [CCD81679.1]; Smp_210350 [CCD77549.1]
GT24 (1): Smp_133700 [CAZ29799.1]
GT27 (1): Smp_136920 [CCD79787.1]
GT27+CBM13 (1): Smp_159490 [CAZ34341.1]
GT31 (9): Smp_102400 [CAY17998.1]; Smp_014260 (probable fragment) [CAZ29128.1]; Smp_014280 [CAZ29131.1]; Smp_042720 (fragment) [CAZ31854.1]; Smp_149820 (fragment) [CAZ32715.1]; Smp_051930 (fragment) [CCD79084.1]; Smp_151210 (fragment) [CAZ32954.1]; Smp_200450 [CCD75186.1]; Smp_194380 (fragment) [CCD76522.1]
GT31+GT31+GT31 (1): Smp_151220 [CAZ32955.1]
GT33 (1): Smp_005010 [CAZ28194.1]
GT35 (2): Smp_039750 [CAZ31574.1]; Smp_143840 [CCD82906.1]
GT41 (1): Smp_046930 [CCD77647.1]
GT43 (1): Smp_083130 (fragment) [CAZ35644.1]
GT47+GT64 (3): Smp_146320 [CAZ32036.1]; Smp_073220 [CAZ34733.1]; Smp_172060 [CCD76297.1]
GT50 (1): Smp_128810 [CCD77476.1]
GT57 (2): Smp_096910 [CAZ36819.1]; Smp_151520 (fragment) [CAZ33027.1]
GT58 (1): Smp_150200 [CCD78517.1]
GT65 (1): protein O-fucosyltransferase A (PoFuctA;Smp_065240) [AEW22974.1]
GT76 (1): Smp_177040 [CCD78926.1]
GT98 (1): Smp_123950 (fragment) [CCD74811.1]
GT105 (1): Smp_094950 [CCD81749.1]
CBM48 (2): Smp_124310 (fragment) [CAZ28088.1]; Smp_101670.1 (fragment) [CAZ37222.1]
CBM48+GH13 (1): Smp_094880 [CAY17721.1]
CBM57 (1): Smp_005060.2 [CAZ28198.1]

Name of this entry: Schistosoma mansoni Puerto Rico.